MapMan bin: Carbohydrate metabolism > plastidial glycolysis > ATP-dependent phosphofructokinase
Species: Brachypodium distachyon
Database: MapMan bin assignment (PLAZA 5.0)
Identifier: 3.12.1
Parent bin: Carbohydrate metabolism > plastidial glycolysis

Genes assigned to this bin (3):
- LOC100836478 (ATP-dependent 6-phosphofructokinase 5, chloroplastic)
- LOC100837013 (ATP-dependent 6-phosphofructokinase 5, chloroplastic)
- LOC100842872 (ATP-dependent 6-phosphofructokinase 5, chloroplastic)
